Tetrahydrofolate biosynthesis in Dicaeum eximium

Class: Cofactor biosynthesis. Proteins placed by automatic annotation (unreviewed entries).

Sub-pathway: 5,6,7,8-tetrahydrofolate from 7,8-dihydrofolate
Step 1 of 1: dihydrofolate reductase (EC 1.5.1.3). Genes: Dhfr (DICEXI_R14710, A0A7K9JS96)
  (6S)-5,6,7,8-tetrahydrofolate + NADP(+) = 7,8-dihydrofolate + NADPH + H(+) [RHEA:15009]
